Organism: Leuconostoc mesenteroides subsp. mesenteroides ATCC 8293. Proteins placed by automatic annotation (unreviewed entries).

Sub-pathway: D-glyceraldehyde 3-phosphate from glycerone phosphate
Step 1 of 1: triose-phosphate isomerase (EC 5.3.1.1). Genes: tpiA (LEUM_0239, Q03ZK5)
  D-glyceraldehyde 3-phosphate = dihydroxyacetone phosphate [RHEA:18585]

Sub-pathway: pyruvate from D-glyceraldehyde 3-phosphate
Step 3 of 5: phosphoglycerate mutase (2,3-diphosphoglycerate-dependent) (EC 5.4.2.11); phosphoglycerate mutase (2,3-diphosphoglycerate-independent) (EC 5.4.2.12). Genes: gpmA (LEUM_1877, Q03V21), gpmA (LEUM_1596, Q03VT4)
  (2R)-2-phosphoglycerate = (2R)-3-phosphoglycerate [RHEA:15901]
Step 5 of 5: pyruvate kinase (EC 2.7.1.40). Genes: LEUM_0775 (Q03Y38)
  pyruvate + ATP = phosphoenolpyruvate + ADP + H(+) [RHEA:18157]

Pathway: glycolysis (carbohydrate degradation) in Leuconostoc mesenteroides subsp. mesenteroides ATCC 8293.
